MapMan bin: Cell cycle organisation > DNA replication > preinitiation > DNA topoisomerase (TOP1)
Species: Acer truncatum
Database: MapMan bin assignment (PLAZA 5.0)
Identifier: 13.2.1.5
Parent bin: Cell cycle organisation > DNA replication > preinitiation

Genes assigned to this bin (1):
- Atru.chr2.3576
